Organism: Streptomyces luteogriseus. Proteins placed by automatic annotation (unreviewed entries).

Sub-pathway: L-kynurenine from L-tryptophan
Step 1 of 2: tryptophan 2,3-dioxygenase (EC 1.13.11.11). Genes: kynA (BJ965_003545, A0A7W7DMT6)
  L-tryptophan + O2 = N-formyl-L-kynurenine [RHEA:24536]

Pathway: L-tryptophan degradation via kynurenine pathway (amino-acid degradation) in Streptomyces luteogriseus.
